Organism: Proteiniborus ethanoligenes. Proteins placed by automatic annotation (unreviewed entries).

Sub-pathway: carbamoyl phosphate from L-arginine
Step 1 of 2: arginine deiminase (EC 3.5.3.6). Genes: arcA (SAMN05660462_02165, A0A1H3R0R0)
  L-arginine + H2O = L-citrulline + NH4(+) [RHEA:19597]

Pathway: L-arginine degradation via ADI pathway (amino-acid degradation) in Proteiniborus ethanoligenes.
